Pathway: Fatty acid biosynthesis - Caloranaerobacter azorensis
KEGG pathway cazo00061
Organism: Caloranaerobacter azorensis (Prokaryotes > Bacteria > other Bacillota > Caloranaerobacter)
Projected from a reference pathway through KEGG orthologs, so not all of it need apply to this organism.
Class: Metabolism > Lipid metabolism

Fatty acid biosynthesis, elongation (module M00083, complete in this genome)
1) Acetyl-[acyl-carrier protein] + Malonyl-[acyl-carrier protein] => Acetoacetyl-[acp]. Acetyl-[acyl-carrier protein] + Malonyl-[acyl-carrier protein] <=> Acetoacetyl-[acp] + CO2 + Acyl-carrier protein (R04355, EC 2.3.1.179). Catalysed by 3-oxoacyl-[acyl-carrier-protein] synthase II: fabF (G3A45_02205).
2) Acetoacetyl-[acp] <=> (3R)-3-Hydroxybutanoyl-[acyl-carrier protein]. (3R)-3-Hydroxybutanoyl-[acyl-carrier protein] + NADP+ <=> Acetoacetyl-[acp] + NADPH + H+ (R04533, EC 1.1.1.100). Catalysed by 3-oxoacyl-[acyl-carrier protein] reductase: fabG (G3A45_02220).
3) (3R)-3-Hydroxybutanoyl-[acyl-carrier protein] <=> But-2-enoyl-[acyl-carrier protein]. (3R)-3-Hydroxybutanoyl-[acyl-carrier protein] <=> But-2-enoyl-[acyl-carrier protein] + H2O (R04428, EC 4.2.1.59). Catalysed by 3-hydroxyacyl-[acyl-carrier-protein] dehydratase: fabZ (G3A45_09805).
4) But-2-enoyl-[acyl-carrier protein] <=> Butyryl-[acp]. Butyryl-[acp] + NAD+ <=> But-2-enoyl-[acyl-carrier protein] + NADH + H+ (R04429, EC 1.3.1.9). Catalysed by enoyl-[acyl-carrier protein] reductase II: fabK (G3A45_02230).
5) Butyryl-[acp] + Malonyl-[acyl-carrier protein] => 3-Oxohexanoyl-[acp]. Butyryl-[acp] + Malonyl-[acyl-carrier protein] <=> 3-Oxohexanoyl-[acp] + CO2 + Acyl-carrier protein (R04952, EC 2.3.1.179). Catalysed by 3-oxoacyl-[acyl-carrier-protein] synthase II: fabF.
6) 3-Oxohexanoyl-[acp] <=> (3R)-3-Hydroxyhexanoyl-[acyl-carrier protein]. (3R)-3-Hydroxyhexanoyl-[acyl-carrier protein] + NADP+ <=> 3-Oxohexanoyl-[acp] + NADPH + H+ (R04953, EC 1.1.1.100). Catalysed by 3-oxoacyl-[acyl-carrier protein] reductase: fabG.
7) (3R)-3-Hydroxyhexanoyl-[acyl-carrier protein] <=> trans-Hex-2-enoyl-[acp]. (3R)-3-Hydroxyhexanoyl-[acyl-carrier protein] <=> trans-Hex-2-enoyl-[acp] + H2O (R04954, EC 4.2.1.59). Catalysed by 3-hydroxyacyl-[acyl-carrier-protein] dehydratase: fabZ.
8) trans-Hex-2-enoyl-[acp] <=> Hexanoyl-[acp]. Hexanoyl-[acp] + NAD+ <=> trans-Hex-2-enoyl-[acp] + NADH + H+ (R04955, EC 1.3.1.9). Catalysed by enoyl-[acyl-carrier protein] reductase II: fabK.
9) Hexanoyl-[acp] + Malonyl-[acyl-carrier protein] => 3-Oxooctanoyl-[acp]. Hexanoyl-[acp] + Malonyl-[acyl-carrier protein] <=> 3-Oxooctanoyl-[acp] + CO2 + Acyl-carrier protein (R04957, EC 2.3.1.179). Catalysed by 3-oxoacyl-[acyl-carrier-protein] synthase II: fabF.
10) 3-Oxooctanoyl-[acp] <=> (3R)-3-Hydroxyoctanoyl-[acyl-carrier protein]. (3R)-3-Hydroxyoctanoyl-[acyl-carrier protein] + NADP+ <=> 3-Oxooctanoyl-[acp] + NADPH + H+ (R04536, EC 1.1.1.100). Catalysed by 3-oxoacyl-[acyl-carrier protein] reductase: fabG.
11) (3R)-3-Hydroxyoctanoyl-[acyl-carrier protein] <=> trans-Oct-2-enoyl-[acp]. (3R)-3-Hydroxyoctanoyl-[acyl-carrier protein] <=> trans-Oct-2-enoyl-[acp] + H2O (R04537, EC 4.2.1.59). Catalysed by 3-hydroxyacyl-[acyl-carrier-protein] dehydratase: fabZ.
12) trans-Oct-2-enoyl-[acp] <=> Octanoyl-[acp]. Octanoyl-[acp] + NAD+ <=> trans-Oct-2-enoyl-[acp] + NADH + H+ (R04958, EC 1.3.1.9). Catalysed by enoyl-[acyl-carrier protein] reductase II: fabK.
13) Octanoyl-[acp] + Malonyl-[acyl-carrier protein] => 3-Oxodecanoyl-[acp]. Octanoyl-[acp] + Malonyl-[acyl-carrier protein] <=> 3-Oxodecanoyl-[acp] + CO2 + Acyl-carrier protein (R04960, EC 2.3.1.179). Catalysed by 3-oxoacyl-[acyl-carrier-protein] synthase II: fabF.
14) 3-Oxodecanoyl-[acp] <=> (3R)-3-Hydroxydecanoyl-[acyl-carrier protein]. (3R)-3-Hydroxydecanoyl-[acyl-carrier protein] + NADP+ <=> 3-Oxodecanoyl-[acp] + NADPH (R04534, EC 1.1.1.100). Catalysed by 3-oxoacyl-[acyl-carrier protein] reductase: fabG.
15) (3R)-3-Hydroxydecanoyl-[acyl-carrier protein] <=> trans-Dec-2-enoyl-[acp]. (3R)-3-Hydroxydecanoyl-[acyl-carrier protein] <=> trans-Dec-2-enoyl-[acp] + H2O (R04535, EC 4.2.1.59). Catalysed by 3-hydroxyacyl-[acyl-carrier-protein] dehydratase: fabZ.
16) trans-Dec-2-enoyl-[acp] <=> Decanoyl-[acp]. Decanoyl-[acp] + NAD+ <=> trans-Dec-2-enoyl-[acp] + NADH + H+ (R04961, EC 1.3.1.9). Catalysed by enoyl-[acyl-carrier protein] reductase II: fabK.
17) Decanoyl-[acp] + Malonyl-[acyl-carrier protein] => 3-Oxododecanoyl-[acp]. Decanoyl-[acp] + Malonyl-[acyl-carrier protein] <=> 3-Oxododecanoyl-[acp] + CO2 + Acyl-carrier protein (R04963, EC 2.3.1.179). Catalysed by 3-oxoacyl-[acyl-carrier-protein] synthase II: fabF.
18) 3-Oxododecanoyl-[acp] <=> (3R)-3-Hydroxydodecanoyl-[acyl-carrier protein]. (3R)-3-Hydroxydodecanoyl-[acyl-carrier protein] + NADP+ <=> 3-Oxododecanoyl-[acp] + NADPH + H+ (R04964, EC 1.1.1.100). Catalysed by 3-oxoacyl-[acyl-carrier protein] reductase: fabG.
19) (3R)-3-Hydroxydodecanoyl-[acyl-carrier protein] <=> trans-Dodec-2-enoyl-[acp]. (3R)-3-Hydroxydodecanoyl-[acyl-carrier protein] <=> trans-Dodec-2-enoyl-[acp] + H2O (R04965, EC 4.2.1.59). Catalysed by 3-hydroxyacyl-[acyl-carrier-protein] dehydratase: fabZ.
20) trans-Dodec-2-enoyl-[acp] <=> Dodecanoyl-[acyl-carrier protein]. Dodecanoyl-[acyl-carrier protein] + NAD+ <=> trans-Dodec-2-enoyl-[acp] + NADH + H+ (R04724, EC 1.3.1.9). Catalysed by enoyl-[acyl-carrier protein] reductase II: fabK.
21) Dodecanoyl-[acyl-carrier protein] + Malonyl-[acyl-carrier protein] => 3-Oxotetradecanoyl-[acp]. Dodecanoyl-[acyl-carrier protein] + Malonyl-[acyl-carrier protein] <=> 3-Oxotetradecanoyl-[acp] + CO2 + Acyl-carrier protein (R04726, EC 2.3.1.179). Catalysed by 3-oxoacyl-[acyl-carrier-protein] synthase II: fabF.
22) 3-Oxotetradecanoyl-[acp] <=> (3R)-3-Hydroxytetradecanoyl-[acyl-carrier protein]. (3R)-3-Hydroxytetradecanoyl-[acyl-carrier protein] + NADP+ <=> 3-Oxotetradecanoyl-[acp] + NADPH + H+ (R04566, EC 1.1.1.100). Catalysed by 3-oxoacyl-[acyl-carrier protein] reductase: fabG.
23) (3R)-3-Hydroxytetradecanoyl-[acyl-carrier protein] <=> trans-Tetradec-2-enoyl-[acp]. (3R)-3-Hydroxytetradecanoyl-[acyl-carrier protein] <=> trans-Tetradec-2-enoyl-[acp] + H2O (R04568, EC 4.2.1.59). Catalysed by 3-hydroxyacyl-[acyl-carrier-protein] dehydratase: fabZ.
24) trans-Tetradec-2-enoyl-[acp] <=> Tetradecanoyl-[acp]. Tetradecanoyl-[acp] + NAD+ <=> trans-Tetradec-2-enoyl-[acp] + NADH + H+ (R04966, EC 1.3.1.9). Catalysed by enoyl-[acyl-carrier protein] reductase II: fabK.
25) Tetradecanoyl-[acp] + Malonyl-[acyl-carrier protein] => 3-Oxohexadecanoyl-[acp]. Tetradecanoyl-[acp] + Malonyl-[acyl-carrier protein] <=> 3-Oxohexadecanoyl-[acp] + CO2 + Acyl-carrier protein (R04968, EC 2.3.1.179). Catalysed by 3-oxoacyl-[acyl-carrier-protein] synthase II: fabF.
26) 3-Oxohexadecanoyl-[acp] <=> (3R)-3-Hydroxypalmitoyl-[acyl-carrier protein]. (3R)-3-Hydroxypalmitoyl-[acyl-carrier protein] + NADP+ <=> 3-Oxohexadecanoyl-[acp] + NADPH + H+ (R04543, EC 1.1.1.100). Catalysed by 3-oxoacyl-[acyl-carrier protein] reductase: fabG.
27) (3R)-3-Hydroxypalmitoyl-[acyl-carrier protein] <=> trans-Hexadec-2-enoyl-[acp]. (3R)-3-Hydroxypalmitoyl-[acyl-carrier protein] <=> trans-Hexadec-2-enoyl-[acp] + H2O (R04544, EC 4.2.1.59). Catalysed by 3-hydroxyacyl-[acyl-carrier-protein] dehydratase: fabZ.
28) trans-Hexadec-2-enoyl-[acp] <=> Hexadecanoyl-[acp]. Hexadecanoyl-[acp] + NAD+ <=> trans-Hexadec-2-enoyl-[acp] + NADH + H+ (R04969, EC 1.3.1.9). Catalysed by enoyl-[acyl-carrier protein] reductase II: fabK.

Fatty acid biosynthesis, initiation (module M00082, complete in this genome)
1) Acetyl-CoA <=> Malonyl-CoA. ATP + Acetyl-CoA + HCO3- <=> ADP + Orthophosphate + Malonyl-CoA (R00742, EC 6.4.1.2). Catalysed by acetyl-CoA carboxylase, biotin carboxylase subunit: G3A45_12575; acetyl-CoA carboxylase carboxyl transferase subunit alpha: G3A45_12585; acetyl-CoA carboxylase carboxyl transferase subunit beta: G3A45_12580; acetyl-CoA carboxylase biotin carboxyl carrier protein: accB (G3A45_12570).
2) Malonyl-CoA => Malonyl-[acyl-carrier protein]. Malonyl-CoA + Acyl-carrier protein <=> CoA + Malonyl-[acyl-carrier protein] (R01626, EC 2.3.1.39). Catalysed by [acyl-carrier-protein] S-malonyltransferase: fabD (G3A45_02225).
3) From the substrate of step 1: Acetyl-CoA => Acetyl-[acyl-carrier protein]. Reaction R01624. No gene is listed for this step.
4) Acetyl-[acyl-carrier protein] + Malonyl-[acyl-carrier protein] => Acetoacetyl-[acp]. Reaction R04355 (fabF), as in step 1 of module M00083.
  Alternative to steps 3-4: Acetyl-CoA + Malonyl-[acyl-carrier protein] => Acetoacetyl-[acp]. Acetyl-CoA + Malonyl-[acyl-carrier protein] <=> Acetoacetyl-[acp] + CoA + CO2 (R10707, EC 2.3.1.180). Catalysed by 3-oxoacyl-[acyl-carrier-protein] synthase III: G3A45_02235.

Further reactions
  Acyl-[acyl-carrier protein] + Malonyl-[acyl-carrier protein] => 3-Oxoacyl-[acyl-carrier protein]. Acyl-[acyl-carrier protein] + Malonyl-[acyl-carrier protein] <=> 3-Oxoacyl-[acyl-carrier protein] + CO2 + Acyl-carrier protein (R02768, EC 2.3.1.179). Catalysed by 3-oxoacyl-[acyl-carrier-protein] synthase II: fabF.
  3-Oxoacyl-[acyl-carrier protein] <=> (3R)-3-Hydroxyacyl-[acyl-carrier protein]. (3R)-3-Hydroxyacyl-[acyl-carrier protein] + NADP+ <=> 3-Oxoacyl-[acyl-carrier protein] + NADPH + H+ (R02767, EC 1.1.1.100). Catalysed by 3-oxoacyl-[acyl-carrier protein] reductase: fabG.
  (3R)-3-Hydroxyacyl-[acyl-carrier protein] <=> trans-2,3-Dehydroacyl-[acyl-carrier protein]. (3R)-3-Hydroxyacyl-[acyl-carrier protein] <=> trans-2,3-Dehydroacyl-[acyl-carrier protein] + H2O (R10208, EC 4.2.1.59). Catalysed by 3-hydroxyacyl-[acyl-carrier-protein] dehydratase: fabZ.
  trans-2,3-Dehydroacyl-[acyl-carrier protein] <=> Acyl-[acyl-carrier protein]. Acyl-[acyl-carrier protein] + NAD+ <=> trans-2,3-Dehydroacyl-[acyl-carrier protein] + NADH + H+ (R01403, EC 1.3.1.9). Catalysed by enoyl-[acyl-carrier protein] reductase II: fabK.
  Hexadecanoyl-[acp] + Malonyl-[acyl-carrier protein] => 3-Oxostearoyl-[acp]. Hexadecanoyl-[acp] + Malonyl-[acyl-carrier protein] <=> 3-Oxostearoyl-[acp] + Acyl-carrier protein + CO2 (R07762, EC 2.3.1.179). Catalysed by 3-oxoacyl-[acyl-carrier-protein] synthase II: fabF.
  3-Oxostearoyl-[acp] <=> (3R)-3-Hydroxyoctadecanoyl-[acyl-carrier protein]. 3-Oxostearoyl-[acp] + NADPH + H+ <=> (3R)-3-Hydroxyoctadecanoyl-[acyl-carrier protein] + NADP+ (R07763, EC 1.1.1.100). Catalysed by 3-oxoacyl-[acyl-carrier protein] reductase: fabG.
  (3R)-3-Hydroxyoctadecanoyl-[acyl-carrier protein] <=> (2E)-Octadecenoyl-[acp]. (3R)-3-Hydroxyoctadecanoyl-[acyl-carrier protein] <=> (2E)-Octadecenoyl-[acp] + H2O (R07764, EC 2.3.1.-, 4.2.1.-). Catalysed by 3-hydroxyacyl-[acyl-carrier-protein] dehydratase: fabZ.
  (2E)-Octadecenoyl-[acp] <=> Octadecanoyl-[acyl-carrier protein]. (2E)-Octadecenoyl-[acp] + NADH + H+ <=> Octadecanoyl-[acyl-carrier protein] + NAD+ (R07765, EC 1.3.1.9). Catalysed by enoyl-[acyl-carrier protein] reductase II: fabK.

Other genes on the map
  acpP (G3A45_02215): acyl carrier protein [K02078]

Modules complete in this genome
  Fatty acid biosynthesis, initiation (M00082)
  Fatty acid biosynthesis, elongation (M00083)
